Glutathione biosynthesis in Morella rubra

Class: Sulfur metabolism. Proteins placed by automatic annotation (unreviewed entries).

Sub-pathway: glutathione from L-cysteine and L-glutamate
Step 1 of 2: glutamate--cysteine ligase (EC 6.3.2.2). Genes: CJ030_MR2G002413 (A0A6A1WDA1), CJ030_MR2G002414 (A0A6A1WDL2)
  L-cysteine + L-glutamate + ATP = gamma-L-glutamyl-L-cysteine + ADP + phosphate + H(+) [RHEA:13285]
Step 2 of 2: glutathione synthase (EC 6.3.2.3). Genes: CJ030_MR8G008691 (A0A6A1UPY3)
  gamma-L-glutamyl-L-cysteine + glycine + ATP = glutathione + ADP + phosphate + H(+) [RHEA:13557]
